Cell cycle organisation > DNA replication > preinitiation > MCM replicative DNA helicase complex > component MCM3
Malus domestica, MapMan bin assignment (PLAZA 5.0)

Identifier: 13.2.1.2.2
Parent bin: Cell cycle organisation > DNA replication > preinitiation > MCM replicative DNA helicase complex

Genes assigned to this bin (2):
- MD05G1286600
- MD10G1264100
